Organism: Listeria monocytogenes 10403S. Proteins placed by automatic annotation (unreviewed entries).

Member: tRNA (guanine(46)-N(7))-methyltransferase (EC 2.1.1.33). Genes: trmB (LMRG_01351, A0A0H3GGN0)
  guanosine(46) in tRNA + S-adenosyl-L-methionine = N(7)-methylguanosine(46) in tRNA + S-adenosyl-L-homocysteine [RHEA:42708]

Pathway: N(7)-methylguanine-tRNA biosynthesis (trna modification) in Listeria monocytogenes 10403S.
